DUMP biosynthesis in Deferribacter desulfuricans SSM1

Class: Pyrimidine metabolism. Proteins placed by automatic annotation (unreviewed entries).

Sub-pathway: dUMP from dCTP (dUTP route)
Step 2 of 2: dUTP diphosphatase (EC 3.6.1.23). Genes: dut (DEFDS_1519, D3PEF6), dut (DEFDS_P060, D3PEP2)
  dUTP + H2O = dUMP + diphosphate + H(+) [RHEA:10248]
